GMP biosynthesis via salvage pathway in Pseudoalteromonas porphyrae

Class: Purine metabolism. Proteins placed by automatic annotation (unreviewed entries).

Member: inosine kinase (EC 2.7.1.73). Genes: gsk (ADS77_14655, A0A0N0LY55)
  inosine + ATP = IMP + ADP + H(+) [RHEA:21140]
  guanosine + ATP = GMP + ADP + H(+) [RHEA:27710]
